Organism: Caballeronia temeraria. Proteins placed by automatic annotation (unreviewed entries).

Sub-pathway: ADP-L-glycero-beta-D-manno-heptose from D-glycero-beta-D-manno-heptose 7-phosphate
Step 4 of 4: ADP-glyceromanno-heptose 6-epimerase (EC 5.1.3.20). Genes: hldD (AWB76_04294, A0A158BL34)
  ADP-D-glycero-beta-D-manno-heptose = ADP-L-glycero-beta-D-manno-heptose [RHEA:17577]

Pathway: ADP-L-glycero-beta-D-manno-heptose biosynthesis (nucleotide-sugar biosynthesis) in Caballeronia temeraria.
